N(7)-methylguanine-tRNA biosynthesis in Denitromonas halophila

Class: tRNA modification. Proteins placed by automatic annotation (unreviewed entries).

Member: tRNA (guanine(46)-N(7))-methyltransferase (EC 2.1.1.33). Genes: trmB (FHP91_03930, A0A557R0Z1)
  guanosine(46) in tRNA + S-adenosyl-L-methionine = N(7)-methylguanosine(46) in tRNA + S-adenosyl-L-homocysteine [RHEA:42708]
